A KEGG organism pathway
Organism: Ectopseudomonas khazarica (Prokaryotes > Bacteria > other Gammaproteobacteria > Ectopseudomonas)
The steps and any description are KEGG's general ones. This genome's genes are matched to them by orthology.
Only part of this genome's gene assignments is listed here.

[Interactions and regulation (reference wiring, genes placed by orthology)]
ptsP activates JLK41_04190 [fruA] by phosphorylation.
pfkB is linked to beta-D-Fructose 1,6-bisphosphate (relation type not given).
ptsP activates JLK41_04550 [ptsO] by phosphorylation.
JLK41_04550 [ptsO] activates ptsN by phosphorylation.
Nitrogen is linked to ptsN (relation type not given).

[Genes]
pfkB (JLK41_04185): 1-phosphofructokinase [K00882; EC 2.7.1.56]
JLK41_04190: PTS transporter subunit EIIC [K02770; EC 2.7.1.202]
ptsN (JLK41_04560): PTS IIA-like nitrogen regulatory protein PtsN [K02806; EC 2.7.1.-]
ptsP (JLK41_23160): phosphoenolpyruvate--protein phosphotransferase [K08484; EC 2.7.3.9]
JLK41_04550: HPr family phosphocarrier protein [K08485]
ptsP (JLK41_04180): phosphoenolpyruvate--protein phosphotransferase [K23993; EC 2.7.3.9, 2.7.1.202]

Name of this pathway: Phosphotransferase system (PTS) - Ectopseudomonas khazarica
KEGG pathway pkh02060
Class: Environmental Information Processing > Membrane transport
